A KEGG organism pathway
Organism: Pandoraea fibrosis (Prokaryotes > Bacteria > Betaproteobacteria > Pandoraea)
Genes are placed on KEGG's reference pathway by orthology. The organism may not use every step.

Reaction sequence 1:
(1) D-Fructose 6-phosphate => D-Glucosamine 6-phosphate. L-Glutamine + D-Fructose 6-phosphate <=> L-Glutamate + D-Glucosamine 6-phosphate (R00768, EC 2.6.1.16). Catalysed by glutamine---fructose-6-phosphate transaminase (isomerizing): glmS (PI93_001550), glmS (PI93_019670).
(2) D-Glucosamine 6-phosphate <=> alpha-D-Glucosamine 1-phosphate. alpha-D-Glucosamine 1-phosphate <=> D-Glucosamine 6-phosphate (R02060, EC 5.4.2.10). Catalysed by phosphoglucosamine mutase: glmM (PI93_011555).
(3) alpha-D-Glucosamine 1-phosphate => N-Acetyl-alpha-D-glucosamine 1-phosphate. Acetyl-CoA + alpha-D-Glucosamine 1-phosphate <=> CoA + N-Acetyl-alpha-D-glucosamine 1-phosphate (R05332, EC 2.3.1.157). Catalysed by bifunctional UDP-N-acetylglucosamine pyrophosphorylase / glucosamine-1-phosphate N-acetyltransferase: glmU (PI93_001545).
(4) N-Acetyl-alpha-D-glucosamine 1-phosphate => UDP-N-acetyl-alpha-D-glucosamine. UTP + N-Acetyl-alpha-D-glucosamine 1-phosphate <=> Diphosphate + UDP-N-acetyl-alpha-D-glucosamine (R00416, EC 2.7.7.23). Catalysed by bifunctional UDP-N-acetylglucosamine pyrophosphorylase / glucosamine-1-phosphate N-acetyltransferase: glmU.
(5) UDP-N-acetyl-alpha-D-glucosamine => UDP-N-acetyl-3-(1-carboxyvinyl)-D-glucosamine. Phosphoenolpyruvate + UDP-N-acetyl-alpha-D-glucosamine <=> UDP-N-acetyl-3-(1-carboxyvinyl)-D-glucosamine + Orthophosphate (R00660, EC 2.5.1.7). Catalysed by UDP-N-acetylglucosamine 1-carboxyvinyltransferase: PI93_007570, murA (PI93_005415).
(6) UDP-N-acetyl-3-(1-carboxyvinyl)-D-glucosamine => UDP-N-acetylmuramate. UDP-N-acetylmuramate + NAD+ <=> UDP-N-acetyl-3-(1-carboxyvinyl)-D-glucosamine + NADH + H+ (R03191, EC 1.3.1.98). Catalysed by UDP-N-acetylmuramate dehydrogenase: murB (PI93_008555). Alternatively: UDP-N-acetylmuramate + NADP+ <=> UDP-N-acetyl-3-(1-carboxyvinyl)-D-glucosamine + NADPH + H+ (R03192, EC 1.3.1.98). Catalysed by UDP-N-acetylmuramate dehydrogenase: murB.

Reaction sequence 2:
(1) 1,6-Anhydro-N-acetyl-beta-muramate => N-Acetylmuramic acid 6-phosphate. ATP + 1,6-Anhydro-N-acetyl-beta-muramate + H2O <=> ADP + N-Acetylmuramic acid 6-phosphate (R12755, EC 2.7.1.170). Catalysed by anhydro-N-acetylmuramic acid kinase: PI93_004110.
(2) N-Acetylmuramic acid 6-phosphate => N-Acetylmuramate. N-Acetylmuramic acid 6-phosphate + H2O <=> N-Acetylmuramate + Orthophosphate (R11785, EC 3.1.3.105). Catalysed by N-acetyl-D-muramate 6-phosphate phosphatase: gph (PI93_019170).
(3) N-Acetylmuramate => N-Acetylmuramic acid alpha-1-phosphate. N-Acetylmuramate + ATP <=> N-Acetylmuramic acid alpha-1-phosphate + ADP (R11024, EC 2.7.1.221). Catalysed by N-acetylmuramate 1-kinase: PI93_006735.
(4) N-Acetylmuramic acid alpha-1-phosphate => UDP-N-acetylmuramate. N-Acetylmuramic acid alpha-1-phosphate + UTP <=> UDP-N-acetylmuramate + Diphosphate (R11025, EC 2.7.7.99). Catalysed by N-acetyl-alpha-D-muramate 1-phosphate uridylyltransferase: PI93_006730.

Reaction sequence 3:
(1) alpha-D-Glucose => alpha-D-Glucose 6-phosphate. ATP + alpha-D-Glucose <=> ADP + alpha-D-Glucose 6-phosphate (R01786, EC 2.7.1.2). Catalysed by glucokinase: PI93_022365.
(2) alpha-D-Glucose 6-phosphate <=> D-Glucose 1-phosphate. D-Glucose 1-phosphate <=> alpha-D-Glucose 6-phosphate (R00959, EC 5.4.2.2). Catalysed by phosphomannomutase / phosphoglucomutase: PI93_007130.
(3) D-Glucose 1-phosphate <=> UDP-glucose. UTP + D-Glucose 1-phosphate <=> Diphosphate + UDP-glucose (R00289, EC 2.7.7.9). Catalysed by UTP--glucose-1-phosphate uridylyltransferase: galU (PI93_012000).

Reaction sequence 4:
(1) D-Fructose 6-phosphate <=> D-Mannose 6-phosphate. D-Mannose 6-phosphate <=> D-Fructose 6-phosphate (R00772, EC 5.3.1.8). Catalysed by mannose-1-phosphate guanylyltransferase / mannose-6-phosphate isomerase: PI93_023490.
(2) D-Mannose 6-phosphate <=> D-Mannose 1-phosphate (R01818, EC 5.4.2.8). Catalysed by phosphomannomutase / phosphoglucomutase: PI93_007130.
(3) D-Mannose 1-phosphate <=> GDP-mannose. GTP + D-Mannose 1-phosphate <=> Diphosphate + GDP-mannose (R00885, EC 2.7.7.13). Catalysed by mannose-1-phosphate guanylyltransferase / mannose-6-phosphate isomerase: PI93_023490.

Further reactions:
  UDP-glucose => UDP-glucuronate. UDP-glucose + H2O + 2 NAD+ <=> UDP-glucuronate + 2 NADH + 2 H+ (R00286, EC 1.1.1.22). Catalysed by UDPglucose 6-dehydrogenase: PI93_021910.
  UDP-glucose <=> UDP-alpha-D-galactose (R00291, EC 5.1.3.2). Catalysed by UDP-glucose 4-epimerase: PI93_011690, galE (PI93_016205).
  UDP-N-acetyl-alpha-D-glucosamine <=> UDP-N-acetyl-D-mannosamine (R00420, EC 5.1.3.14). Catalysed by UDP-N-acetylglucosamine 2-epimerase (non-hydrolysing): PI93_005745.
  Chitin => N-Acetyl-D-glucosamine. Chitin + H2O <=> N-Acetyl-D-glucosamine + Chitin (R01206, EC 3.2.1.14). Catalysed by chitinase: PI93_017395.
  N-Acetyl-D-glucosamine => N-Acetyl-alpha-D-glucosamine 1-phosphate. N-Acetyl-D-glucosamine + ATP <=> N-Acetyl-alpha-D-glucosamine 1-phosphate + ADP (R08968, EC 2.7.1.162, 2.7.1.-). Catalysed by N-acetylmuramate 1-kinase: PI93_006735.
  Chitin => Chitobiose. Chitin + H2O <=> Chitobiose + Chitin (R02334, EC 3.2.1.14). Catalysed by chitinase: PI93_017395.
  Chitobiose => N-Acetyl-D-glucosamine. Chitobiose + H2O <=> 2 N-Acetyl-D-glucosamine (R00022, EC 3.2.1.52). Catalysed by beta-N-acetylhexosaminidase: nagZ (PI93_007905).
  alpha-D-Glucose 6-phosphate <=> beta-D-Fructose 6-phosphate (R02740, EC 5.3.1.9). Catalysed by glucose-6-phosphate isomerase: PI93_014245.
  alpha-D-Glucose 6-phosphate <=> D-Fructose 6-phosphate (R13199, EC 5.3.1.9). Catalysed by glucose-6-phosphate isomerase: PI93_014245.
  D-Glucose 1-phosphate <=> CDP-glucose. CTP + D-Glucose 1-phosphate <=> Diphosphate + CDP-glucose (R00956, EC 2.7.7.33). Catalysed by glucose-1-phosphate cytidylyltransferase: rfbF (PI93_023510).
  D-Mannose => D-Mannose 6-phosphate. Protein N(pi)-phospho-L-histidine + D-Mannose <=> Protein histidine + D-Mannose 6-phosphate (R02630, EC 2.7.1.191). Catalysed by mannose PTS system EIIA component: PI93_002335.
  GDP-L-fucose <=> GDP-4-dehydro-6-deoxy-D-mannose. GDP-L-fucose + NADP+ <=> GDP-4-dehydro-6-deoxy-D-mannose + NADPH + H+ (R05692, EC 1.1.1.271). Catalysed by GDP-L-fucose synthase: PI93_023495.
  D-Fructose => D-Fructose 6-phosphate. ATP + D-Fructose <=> ADP + D-Fructose 6-phosphate (R00760, EC 2.7.1.4). Catalysed by fructokinase: PI93_022635.

Other genes on the map:
  PI93_016870: glycosyltransferase [K10012; EC 2.4.2.53]
  PI93_016885: 4-deoxy-4-formamido-L-arabinose-phosphoundecaprenol deformylase [K13014; EC 3.5.1.-]
  gmd (PI93_023500): GDP-mannose 4,6-dehydratase [K01711; EC 4.2.1.47]
  rfbG (PI93_023515): CDP-glucose 4,6-dehydratase [K01709; EC 4.2.1.45]
  rfbH (PI93_023520): lipopolysaccharide biosynthesis protein RfbH [K12452; EC 1.17.1.1]
  PI93_008875: 2Fe-2S iron-sulfur cluster binding domain-containing protein [K00523; EC 1.17.1.1]
  PI93_023505: 2Fe-2S iron-sulfur cluster binding domain-containing protein [K00523; EC 1.17.1.1]

This pathway is Amino sugar and nucleotide sugar metabolism - Pandoraea fibrosis.
KEGG pathway pfib00520
Class: Metabolism > Glycan biosynthesis and metabolism

Modules complete in this genome:
  UDP-Glc biosynthesis, Glc => UDP-Glc (M00549)
  UDP-GlcNAc biosynthesis, prokaryotes, Fru-6P => UDP-GlcNAc (M00909)
  UDP-MurNAc biosynthesis, Fru-6P => UDP-MurNAc (M00995)
  UDP-MurNAc biosynthesis, anhMurNAc => UDP-MurNAc (M00996)
  GDP-Man biosynthesis, Fru-6P => GDP-Man (M01000)
